SLC11A2
Organism: Homo sapiens

Predicted complexes listed under this subunit:
1. SLC11A2, CYP20A1, PAQR7 [hu.MAP3]
2. SLC11A2, G6PC3, SLC52A2 [hu.MAP3]
3. SLC11A2, CTXN1, PAQR7, G6PC3, SLC52A2 [hu.MAP3]
4. HAS3, SLC11A2, CTXN1, PAQR7, G6PC3, SLC52A2 [hu.MAP3]
5. SLC11A2, PLD6, SPPL2B, COX14, ERGIC2, SLC52A2 [hu.MAP3]
6. HAS3, SLC11A2, CTXN1, G6PC3, SLC52A2, TSPAN16 [hu.MAP3]
7. HAS3, SLC11A2, CTXN1, PAQR7, G6PC3, SLC52A2, ACOT13 [hu.MAP3]
8. HAS3, SLC11A2, CTXN1, PAQR7, JAGN1, SPPL2B, COX14, G6PC3, SLC52A2 [hu.MAP3]
9. SLC11A2, PAQR7, PLD6, JAGN1, SPPL2B, COX14, ERGIC2, G6PC3, SLC52A2 [hu.MAP3]
10. SLC11A2, PAQR7, PLD6, JAGN1, SPPL2B, COX14, ERGIC2, G6PC3, FXYD6, SLC52A2, PGAP6 [hu.MAP3]
11. SLC11A2, UQCC6, PAQR7, PLD6, JAGN1, SPPL2B, COX14, ERGIC2, G6PC3, GHITM, SLC52A2 [hu.MAP3]